Pyridoxal phosphate biosynthesis in Arthrobacter alpinus A3

Genome GCF_000755585.2 (Actinomycetota); 3 of 8 orthologous groups present.

- dxs, Deoxyxylulose-5-phosphate synthase (COG1154; EC 2.2.1.7): MB46_RS07875 (WP_044570723.1, 663 aa)
- SNZ1, Pyridoxal 5'-phosphate synthase subunit PdxS (COG0214; EC 4.3.3.6): MB46_RS08710 (WP_044575519.1, 300 aa)
- SNZ2, Pyridoxal 5'-phosphate synthase subunit PdxT (glutamine amidotransferase) (COG0311; EC 4.3.3.6): MB46_RS08685 (WP_239437461.1, 228 aa)
Not found in this genome: PdxB (COG1052), pdxA (COG1995), pdxJ (COG0854), pdxK (COG2240), pdxH (COG0259)
